Organism: Mus musculus (translated from human by orthology)

Regulation collected from pathway and interaction resources:
- Ar (Androgen receptor) activates [this gene product] [SPIKE; PMID 15525603]
- Ar (Androgen receptor) induces transcription of [this gene product] [ExTRI, HTRI, HTRIdb, NTNU.Curated, DoRothEA confidence D; PMID 15525603, 20610535]
- Foxp3 (Forkhead box protein P3) regulates transcription of [this gene product] [HTRIdb; PMID 20554955]
- Binding partners, no direction known: Homer1 [HPRD, HuRI, IntAct, SPIKE; PMID 16189514, 19447967, 25416956, 32296183, 17145710]

Target: Sarg
Identifier: Q8BI29
Protein name: Specifically androgen-regulated gene protein